Prostaglandin biosynthesis in Araneus ventricosus

Class: Lipid metabolism. Proteins placed by automatic annotation (unreviewed entries).

Member: prostaglandin-E synthase (EC 5.3.99.3). Genes: PTGES2 (AVEN_272015_1, A0A4Y2J094)
  prostaglandin H2 = prostaglandin E2 [RHEA:12893]
  prostaglandin H2 = (12S)-hydroxy-(5Z,8E,10E)-heptadecatrienoate + malonaldehyde [RHEA:48644]
